Organism: Oryza brachyantha
Source: PlantRegMap (part 3 of 3)
Method: promoter scan with the factor's binding motif, no further support

Genes with the motif in their promoter, continued:
EPlOBRG00000001226, OB03G37910, OB05G14130, OB06G30000, OB06G23350, OB0117G10010, OB03G27790, OB11G22090, OB10G19760, OB06G19540, OB12G14900, OB06G22880, OB03G19990, OB07G27580, OB01G44030, OB09G19710, OB07G23710, OB07G26560, OB03G15380, OB06G11700, OB04G31350, OB03G45420, OB03G17000, OB11G25530, OB03G39560,
OB08G13800, OB09G27150, OB01G44360, OB10G17540, OB07G11380, OB07G15800, OB10G10530, OB09G16880, OB06G34750, OB12G19490, OB12G17200, OB05G25730, OB07G14260, OB03G16680, OB03G18610, OB12G16490, OB05G13410, OB04G17900, OB06G18170, OB08G16780, OB05G30680, OB06G12540, OB07G20280, OB09G14830, EPlOBRG00000000075,
OB04G21660, OB01G20170, OB07G15670, OB01G23060, OB04G20660, OB11G16710, OB0143G10010, OB11G19150, OB10G18510, OB02G30180, OB05G15150, OB05G15740, OB04G15070, OB12G17960, OB09G14680, OB01G39270, OB0047G10070, OB11G13980, OB09G20730, OB10G13450, OB09G18590, OB07G28520, OB09G21670, OB08G21770, OB07G19270,
OB02G12440, OB04G28860, OB07G14870, OB01G17660, EPlOBRG00000000437, OB05G30400, OB03G24470, OB11G22720, OB01G55060, OB05G31130, OB01G17490, OB06G27430, OB05G14540, OB06G17720, OB04G35080, OB11G20840, OB12G20890, OB07G18220, OB03G43170, OB03G10320, OB06G26910, OB04G13030, OB11G15290, OB08G13580, OB05G33680,
OB02G36140, OB03G31020, OB11G21930, OB03G46380, OB11G20530, OB01G42930, OB06G26140, OB01G49610, OB03G31400, OB10G20210, OB01G45800, OB03G25790, OB10G20990, OB11G25950, OB07G25000, OB08G20060, OB07G20010, OB01G31960, OB08G15640, OB03G35660, OB03G30460, OB08G13920, OB01G30600, OB07G15850, OB03G18630,
OB04G31750, OB12G15940, OB04G19950, OB12G10300, OB03G39830, OB01G48350, OB05G10150, OB05G17060, OB02G42950, OB07G16950, OB08G18460, OB08G22190, OB05G15020, OB03G19400, OB08G21270, OB09G26260, OB03G26940, OB03G27830, OB10G11660, OB06G23490, OB01G44000, OB05G15330, OB06G28840, OB0075G10010, OB06G24910,
OB06G17670, OB05G17870, OB05G30090, OB02G19360, OB01G19210, OB05G12430, OB07G24140, OB03G13300, OB01G53180, OB09G20860, OB02G41810, OB10G17430, OB10G11400, OB03G33150, OB08G25140, OB04G27060, OB10G14140, OB07G15780, OB08G21170, OB04G27240, OB03G20890, OB06G19120, OB03G34160, OB03G14660, OB04G16440,
OB08G22180, OB08G26590, OB01G23190, OB02G21200, OB09G25750, OB10G24640, OB09G22190, OB05G23480, OB05G30710, OB04G17690, OB09G19440, OB0049G10040, OB06G23410, OB07G12700, OB04G22810, OB02G15300, OB07G23520, OB01G51760, OB02G10790, OB12G23040, OB07G25250, OB03G15780, OB12G13560, OB03G43650, OB01G20070,
OB01G52150, OB08G28950, OB08G15340, OB03G18820, OB05G25930, OB05G23830, OB09G22020, OB06G26230, OB12G16010, OB04G36610, OB01G54230, OB10G25110, OB01G29290, OB05G23030, OB04G21630, OB10G26830, OB06G25120, OB01G52060, OB06G35250, OB02G31060, OB05G35060, OB06G13110, OB04G36290, OB08G21140, OB02G18700,
OB06G15410, OB05G16650, OB03G14170, OB05G15670, OB03G27010, OB04G37810, OB08G11650, OB02G10310, OB01G10030, OB06G10180, OB09G23330, OB11G16770, OB01G16640, OB04G33000, OB08G11120, OB01G26080, OB10G11490, OB05G31230, OB07G17660, OB02G41570, OB02G43550, OB01G26980, OB11G20140, OB12G18440, OB04G24850,
OB07G27300, OB08G24690, OB07G15820, OB12G10950, OB09G16300, OB06G20020, OB01G49450, OB04G17520, OB04G33150, OB01G51270, OB05G27060, OB06G13530, OB05G19440, OB02G36680, OB12G14820, OB08G22560, OB07G28640, OB02G12840, OB01G19490, OB04G34550, OB07G28780, OB04G19360, OB02G42170, OB04G14600, EPlOBRG00000001872,
OB09G23670, OB10G21100, OB08G10230, OB04G24050, OB05G16760, OB02G26990, OB03G40720, OB06G25520, OB02G21680, OB02G38490, OB09G15340, OB11G14860, OB02G22830, OB11G13560, OB07G30360, OB12G20400, OB04G10770, OB05G11900, OB02G31850, OB01G45930, OB02G13030, OB03G40150, OB04G32200, OB10G23410, OB05G23370,
OB05G18210, OB0048G10080, OB11G13570, OB06G14310, OB01G10150, EPlOBRG00000001210, OB03G34610, OB02G28600, OB03G18650, OB07G21420, OB03G46960, OB01G31420, OB04G18870, OB04G17410, OB05G17820, OB05G33700, OB03G16550, OB01G16660, OB08G12790, OB02G39700, OB03G24240, OB0073G10020, OB09G20380, OB05G31990, OB07G26910,
OB09G21170, OB10G20030, OB01G29110, OB02G32490, OB04G25990, OB01G18190, OB03G14630, OB03G11580, OB03G11710, OB07G18950, OB02G45410, OB04G30610, OB10G17690, OB08G15440, OB01G21810, OB05G12340, OB11G19770, OB10G19550, OB04G17920, OB12G19810, OB11G18430, OB07G13230, OB03G46720, OB12G18970, OB01G31050,
OB06G13850, OB07G14550, OB07G15910, OB10G17890, OB02G22980, OB07G30930, OB01G23580, OB06G13770, OB12G16080, OB06G22210, OB03G39170, OB08G14870, OB11G16800, OB0164G10010, OB05G19770, OB05G21920, OB02G44500, OB07G28620, OB05G19190, OB06G15180, OB02G27890, OB07G32380, OB04G12550, OB06G26730, OB07G31670,
OB01G53590, OB11G23880, OB11G16540, OB11G27470, OB01G32010, OB06G24280, OB01G48340, OB02G18270, OB02G39560, OB12G15650, OB05G22070, OB06G31980, OB08G22150, OB03G47340, OB08G22370, OB10G13480, OB03G44440, OB0043G10020, OB07G20640, OB03G30630, OB12G25730, OB12G17190, OB07G26870, OB07G16750, OB02G37060,
OB02G41710, OB04G24990, OB11G12840, OB01G30410, OB04G28440, OB10G20710, OB0044G10150, OB09G24530, OB11G25110, OB04G36990, OB09G17670, OB08G18880, OB01G41950, OB10G16660, OB08G18210, OB03G32480, OB04G25240, OB12G12430, OB03G46820, OB01G31490, OB02G36700, OB03G34470, OB01G30560, OB06G24300, OB10G22610,
EPlOBRG00000001249, OB06G17630, OB02G21270, OB0134G10020, OB11G25850, OB02G20440, OB03G34480, OB01G37140, OB05G17510, OB07G22700, OB02G34970, OB11G11020, OB08G12650, OB03G38990, OB01G21130, OB04G31270, OB01G17330, OB09G16790, OB03G29360, OB04G17880, OB04G22420, OB08G17020, OB06G13350, OB01G54180, OB03G39960,
OB10G24600, OB10G22680, OB05G24200, OB05G15000, OB12G24790, OB11G17450, OB11G23480, EPlOBRG00000000978, OB01G23000, OB01G45070, OB09G15630, OB03G43810, OB08G22280, OB06G14040, OB01G54270, OB07G16760, OB10G21760, OB06G17030, OB01G43370, OB04G16650, OB04G20280, OB04G34200, OB08G22550, OB04G20240, OB06G25840,
OB12G15810, OB10G11450, OB06G17240, OB01G50230, OB04G24260, OB09G11570, OB03G30150, OB01G48720, OB01G30710, OB01G20240, OB01G22010, OB04G28650, EPlOBRG00000001257, OB01G44510, OB05G10520, OB05G16460, OB03G42570, OB09G12970, OB01G19340, OB05G17810, OB03G35180, OB06G15060, OB06G24870, OB12G23780, OB03G41590,
OB03G37600, OB08G10140, OB01G39990, OB05G11700, OB02G15760, OB05G17590, OB09G21480, OB06G13410, OB03G41110, OB03G41280, OB11G13680, OB02G32730, OB02G28870, OB01G51130, OB12G17710, OB07G18260, OB07G29730, OB01G29330, OB08G27890, OB10G15820, OB08G13880, OB02G30350, OB02G28890, OB01G31860, OB05G13820,
EPlOBRG00000001847, OB05G16860, OB0091G10020, OB01G16840, OB06G11800, OB02G15660, OB02G43280, OB10G24740, EPlOBRG00000001266, OB01G17310, OB05G18750, OB06G19060, OB10G12530, OB03G30230, OB09G18620, OB01G52790, OB06G35330, OB10G11080, OB05G22190, OB0037G10260, OB01G30100, OB06G32460, OB0262G10010, OB03G22490, OB03G31770,
OB01G19070, OB11G27070, OB01G19300, OB04G25520, OB12G10680, EPlOBRG00000001207, OB05G32250, OB01G19050, OB12G19200, OB10G20590, OB02G21310, OB05G18910, OB02G41880, OB07G22510, OB10G20930, OB06G35490, OB01G19740, OB12G11480, OB04G25680, OB08G15530, OB02G22740, OB01G15990, OB02G21970, OB04G35010, OB07G26770,
OB06G30790, OB11G22310, OB02G28590, OB03G16910, OB01G32300, OB12G15680, OB01G19260, OB06G10370, OB04G21110, OB04G35670, OB11G26150, OB0129G10010, OB05G18630, OB09G20450, OB03G36840, OB05G26680, OB09G23310, OB05G26130, OB07G21710, OB02G21120, OB04G26630, OB07G16020, OB06G27950, OB01G23410, OB05G28070,
OB06G32930, OB11G25440, OB01G29990, OB09G12350, OB02G27220, OB01G49240, OB11G26190, OB12G25020, OB02G21060, OB04G37350, OB11G23650, OB03G34620, OB03G44580, OB07G20750, OB05G21820, OB12G11270, OB07G19080, OB06G30470, OB08G18020, OB05G24180, OB02G37690, OB05G12930, OB10G14200, OB07G23290, OB12G10130,
OB05G10400, OB01G14300, OB07G23910, OB12G12650, OB04G26180, OB04G24520, OB05G32280, OB05G27970, OB02G16090, OB02G20790, OB06G10440, OB03G44680, OB01G45430, OB01G11470, OB07G12730, OB04G14370, OB05G12960, OB05G31250, OB04G14170, OB03G44370, OB03G38350, OB07G23000, OB03G16150, OB01G38760, OB01G14220,
OB07G22920, OB10G18770, OB02G11580, OB01G10800, OB02G16960, OB09G26720, OB06G33090, OB09G20030, OB10G20320, OB02G20430, OB07G27390, OB06G33430, OB03G35480, OB05G14990, OB03G44540, OB01G42190, OB08G18890, OB10G21220, OB01G10720, OB01G23620, OB08G16720, OB11G27090, OB03G42250, OB01G24820, OB10G14300,
OB12G20340, OB02G27270, OB08G12760, OB07G12150, OB01G51150, OB04G12450, OB07G28480, OB02G28860, OB11G17650, OB04G35200, OB08G17870, OB02G41930, OB11G24020, OB04G31030, OB07G29190, OB10G16520, OB02G15110, OB09G16390, OB01G37040, OB01G17750, OB04G27980, OB02G17540, OB06G35510, OB11G20810, OB03G40940,
OB0071G10140, OB08G17040, OB07G17890, OB02G37890, OB11G21940, OB06G27130, EPlOBRG00000001242, OB05G17890, OB06G32050, OB06G25130, OB01G39940, OB12G14320, OB11G17330, OB06G14750, OB08G28400, OB02G10520, OB01G53360, OB08G28810, OB02G19870, OB02G10780, OB07G20560, OB06G34560, OB03G30170, OB05G17920, OB0044G10130,
OB0078G10010, OB09G23870, OB02G10320, OB10G25590, OB03G19770, OB08G29610, OB01G21880, OB10G24250, OB05G20230, OB09G26810, OB08G12010, OB01G39700, OB04G18180, OB02G35930, OB07G22060, OB02G20200, OB02G16570, OB04G14720, OB01G19790, OB05G19010, OB07G22330, OB04G34480, OB01G21630, OB08G27380, OB01G15440,
OB05G15060, OB10G18980, OB06G25020, OB05G27430, OB10G21660, OB07G19210, OB03G45440, OB03G27360, OB05G32030, OB03G27890, OB01G32040, OB07G19540, OB02G42440, OB08G22310, OB05G15560, OB04G16380, OB06G16580, OB01G43800, OB04G16670, OB08G29530, OB12G16500, OB0066G10040, OB12G19460, OB01G36680, OB03G30380,
OB06G31770, OB02G26410, OB08G10450, OB02G32360, OB12G22240, OB02G43110, OB12G18580, OB02G18420, OB01G39560, OB04G19230, OB06G27190, OB03G17970, OB10G14080, OB01G29140, OB06G16680, OB05G20810, OB04G13100, OB07G27690, OB01G18000, OB01G19180, OB12G26500, OB09G22270, OB10G17280, OB0044G10180, OB04G17800,
OB05G30160, OB05G23000, OB10G14640, OB09G21580, OB11G15690, OB06G11640, OB04G17580, OB08G28870, OB06G17760, OB10G12160, OB04G17470, OB08G25370, OB07G20100, OB02G43990, OB05G22680, OB06G10570, OB04G10280, OB02G21420, OB03G46350, OB04G32000, OB09G12810, OB11G21580, OB11G27520, OB08G10800, OB01G16780,
OB0269G10010, OB11G18460, OB02G11400, OB01G27260, OB09G23630, OB02G20880, OB11G12190, OB05G16980, OB02G12820, OB01G50920, OB03G48210, OB0233G10010, OB03G34260, OB08G28260, OB03G34680, OB01G13920, OB04G21570, OB01G20690, OB03G17070, OB04G15420, OB01G36070, OB05G27800, OB07G25710, OB01G25580, OB04G30120,
OB07G33030, OB08G21030, OB02G20290, OB01G52390, OB03G39290, OB07G20350, OB0208G10020, OB07G28300, OB05G12520, OB08G11830, OB11G12860, OB01G26840, OB06G35240, OB03G30140, OB01G21770, OB02G11290, OB0053G10070, OB05G23470, OB08G16330, OB07G21570, OB01G53680, OB10G13620, OB01G23560, OB12G21630, OB02G23050,
OB12G25920, OB05G13810, OB10G24670, OB11G16210, OB10G18300, OB01G37430, OB06G19500, OB06G32400, OB02G32870, OB08G12850, OB06G26500, OB09G18800, OB01G33440, OB04G34810, OB04G30710, OB01G34560, OB01G41640, OB02G21780, OB01G32380, OB06G14760, OB11G15960, OB07G15540, OB07G31770, OB02G11780, OB02G30690,
OB01G30460, OB03G26450, OB03G45900, OB12G22660, OB10G26490, OB02G44030, OB10G26060, OB03G14930, OB04G31100, OB09G17240, OB10G14940, OB03G22870, OB04G31540, OB06G33940, OB08G15040, OB02G23280, OB04G18460, OB0151G10020, OB08G26990, OB10G26950, OB11G26510, OB08G11180, OB06G31250, OB11G18690, OB03G27110,
OB08G26580, OB11G23040, OB08G29640, OB04G15150, OB04G21690, OB09G10230, OB08G13520, OB01G55110, OB06G33080, OB08G15700, OB06G17890, OB01G21490, OB06G20560, OB02G30340, EPlOBRG00000001626, OB06G32500, OB05G35720, OB03G18700, OB09G11010, OB10G12920, OB10G13300, OB02G17410, OB07G22000, OB06G27600, OB11G22830,
OB01G22920, OB02G26820, OB02G25830, OB03G32830, OB02G19920, OB01G16810, OB01G47920, OB03G29800, OB02G41150, OB04G16540, OB03G47220, OB07G11420, OB12G14090, OB08G16430, OB06G16390, OB05G14650, OB07G21110, OB07G18360, OB02G25440, OB01G40450, OB01G32020, OB02G21580, OB01G24150, OB01G55160, OB03G33230,
OB10G24790, OB03G13490, OB01G17370, OB04G17280, OB04G22480, OB01G24120, OB10G25580, OB02G41530, OB12G17000, OB08G15890, OB06G12740, OB08G19110, OB05G35430, OB01G21640, OB06G23110, OB04G19670, OB04G21180, OB06G19210, OB10G22140, OB01G41970, OB10G22470, OB02G18950, OB03G47290, OB12G16350, OB11G19530,
OB02G26390, OB01G21660, OB03G11610, OB02G23740, OB09G27110, OB03G46020, OB10G19030, OB03G38530, OB07G23390, OB08G19440, OB07G12840, OB06G31780, OB02G43070, OB02G12170, OB10G15250, OB09G15300, OB08G20510, EPlOBRG00000001225, OB12G17530, OB04G36820, OB01G11710, OB02G19630, OB05G35320, OB02G31920, OB07G20070,
OB08G28080, OB05G20060, OB09G17350, OB05G20860, OB02G11280, OB07G21250, OB06G18750, OB07G27840, OB02G11010, OB05G21020, OB11G15300, OB09G26890, OB04G15130, OB06G11720, OB08G28240, OB06G26080, OB06G12560, OB01G37710, OB04G33470, OB11G26070, OB08G15380, OB06G24150, OB03G44610, OB01G26880, OB05G34580,
OB10G12220, OB09G24630, OB02G14690, OB01G30890, OB08G25720, OB03G15800, OB01G35370, OB11G19080, OB01G12700, OB05G19380, OB06G32410, OB07G11900, OB0065G10020, OB08G19550, OB02G31090, OB08G16540, OB0044G10140, OB08G26600, EPlOBRG00000000137, OB06G29430, OB07G20650, OB08G30840, OB05G28660, OB05G30330, OB03G34630,
OB09G21190, OB01G11350, OB02G10810, OB03G33480, OB06G11300, OB11G25980, OB04G25430, OB02G13290, OB08G16310, OB07G30010, OB03G12060, OB07G28350, OB04G32220, OB12G14620, OB12G13290, OB06G35430, OB10G23890, OB11G28070, OB04G15950, OB03G13550, OB12G12870, OB06G20040, OB02G38140, OB06G33040, OB0055G10050,
OB03G10070, OB06G26830, OB08G17060, OB01G28580, OB11G14640, OB03G33030, OB06G30780, OB10G21960, OB12G20080, OB01G20750, OB08G26920, OB04G11840, OB11G13270, OB06G12780, OB01G12940, OB02G35890, OB01G12780, OB03G25260, OB02G21140, OB01G10110, OB03G31780, OB01G51050, OB05G31590, OB05G26850, OB03G22430,
OB04G18440, OB03G28560, OB10G11740, OB05G18930, OB06G13270, OB04G13540, OB01G29800, OB03G28190, OB04G34210, OB01G20640, OB03G32570, OB08G10480, OB06G22840, OB03G36110, OB01G54360, OB04G29910, OB06G26150, OB03G35430, OB01G14790, OB10G14620, OB0126G10020, OB11G10130, OB03G40520, OB01G26200, OB07G16610,
OB01G48020, OB01G11540, OB01G28520, OB06G10580, OB01G27930, OB05G18410, EPlOBRG00000001204, OB11G16300, OB12G18020, OB06G17170, OB06G28330, OB07G19830, OB08G23460, OB05G29730, OB01G51310, OB0040G10020, OB11G11550, OB08G11150, OB08G24750, OB11G23100, OB11G24880, OB03G14760, OB05G33320, OB02G30090, OB03G20720,
OB07G15280, OB03G16010, OB05G21640, OB10G15790, OB07G24470, OB08G30270, OB01G43950, OB01G31100, OB04G14330, OB10G18690, OB08G14520, OB03G41050, OB06G28510, OB06G14440, OB06G32350, OB07G27220, OB02G21290, OB0207G10030, OB03G41520, OB04G37300, OB04G25470, OB06G22950, OB02G37190, OB07G19280, OB02G19430,
OB0087G10030, OB08G15870, OB03G12320, OB04G20390, OB05G24020, OB06G11500, OB10G15430, OB05G18440, OB01G15080, OB05G27980, OB06G32000, OB03G26640, OB05G17010, OB08G28770, OB03G21640, OB12G19660, OB06G18540, OB01G11280, OB05G18450, OB0042G10090, OB12G16900, OB11G24420, OB09G22510, OB05G13130, OB08G22960,
OB10G17350, OB11G19970, OB01G30110, OB12G24460, OB07G16790, OB04G12280, OB02G31590, OB09G17440, OB08G30900, OB0113G10030, OB08G10470, OB03G36120, OB0235G10010, OB05G17240, OB04G19390, OB11G23610, OB07G17600, OB10G13830, OB04G14850, OB06G14990, OB06G28010, OB06G21680, OB01G46260, OB04G13400, OB04G32320,
OB12G15420, OB02G14950, OB04G23270, OB03G48630, OB0067G10010, OB05G27790, OB03G27340, OB01G21560, OB03G47300, OB01G26760, OB02G11650, OB09G15390, OB08G14290, OB12G24620, OB08G16100, OB08G12970, OB01G13750, OB04G32170, OB03G31060, OB10G16040, OB08G19020, OB01G33150, OB03G23180, OB12G16460, OB04G20790,
OB09G20530, OB04G19750, OB0219G10020, OB08G27680, OB02G11850, OB07G32710, OB04G21230, OB02G33420, OB06G28950, OB07G26940, OB07G11340, OB11G18040, OB02G41290, OB03G39200, OB04G31370, OB06G18910, OB11G23030, OB09G23620, EPlOBRG00000001269, OB01G20650, OB02G24240, OB09G15490, OB02G27160, OB10G11730, OB03G45650,
OB06G35380, OB04G17790, OB03G42780, OB12G16260, OB06G16080, OB08G25160, OB07G14810, OB01G15620, OB01G37930, OB09G23820, OB07G15330, OB05G34060, OB06G15440, OB08G18500, OB08G19790, OB02G25580, OB02G10610, OB01G16760, OB07G29010, OB03G42230, OB03G40980, OB07G28770, OB05G24990, OB07G16200, OB01G30000,
OB05G28240, OB01G25290, OB12G10960, OB04G25440, OB01G26100, OB02G42500, OB11G27820, OB07G16280, OB09G21770, OB02G30610, OB01G11700, OB02G30370, OB03G11930, OB01G10040, OB05G16420, OB02G17020, OB07G23760, OB0099G10020, OB08G30780, OB09G26160, OB03G13070, OB07G24790, OB06G16570, OB03G26070, OB02G30670,
OB12G11900, OB07G32010, OB02G12550, OB03G38030, OB04G15940, OB02G29560, OB12G19390, OB11G23280, OB05G11260, OB09G15090, OB06G24750, OB02G15520, OB09G21390, OB02G11900, OB0044G10020, OB05G22130, OB09G20400, OB0103G10020, OB10G13110, OB04G10120, OB06G14170, OB02G18240, OB01G53120, OB07G29080, OB07G31150,
OB10G22460, OB05G32810, OB01G54450, OB01G25860, OB07G14940, OB09G20100, OB05G10640, OB02G13400, OB03G16710, OB01G12970, OB05G24230, OB05G19630, OB01G30610, OB02G44580, OB10G22590, OB05G28880, OB02G14940, OB03G15860, OB10G11590, OB05G29110, OB03G23930, EPlOBRG00000001011, OB02G24340, OB05G22150, OB04G25380,
OB01G15340, OB01G26620, OB10G26170, OB06G26590, OB02G41520, OB02G28240, OB05G13920, OB07G13460, OB11G14270, OB01G29190, OB10G19900, OB04G13710, OB05G15270, OB03G38980, OB03G44350, OB01G47820, OB07G13100, OB04G34840, OB03G29960, OB07G25720, OB05G12790, OB08G24610, OB11G13000, OB01G20150, OB08G11330,
OB03G19130, OB03G17510, OB11G15980, OB0258G10010, OB11G16460, OB02G16880, OB06G14580, OB04G23760, OB02G18480, OB10G22240, OB06G27490, OB02G20010, OB02G22270, OB06G18230, OB01G16920, OB04G34800, OB05G34210, OB07G16270, OB03G18470, EPlOBRG00000000466, EPlOBRG00000001243, OB01G22030, OB02G19060, OB03G16400, OB03G36560,
OB05G20480, OB10G22250, OB07G18070, OB02G28490, OB05G33880, OB10G12580, OB03G30220, OB0136G10010, OB0189G10010, OB03G20650, OB12G10380, OB01G12790, OB01G28590, OB0071G10030, OB04G18530, OB03G18290, OB0051G10070, OB06G33260, OB11G13440, OB02G44750, OB01G35070, OB02G40690, OB05G28790, OB06G32090, OB03G40890,
OB03G35640, OB02G11050, OB03G31250, OB08G11280, OB11G12270, OB02G27320, OB07G29000, OB03G43980, OB10G12150, OB08G23880, OB01G30940, OB04G26610, OB08G14280, OB08G21850, OB07G27260, OB06G24090, EPlOBRG00000001032, OB07G11880, OB02G31870, OB06G22640, OB05G10330, OB07G12740, OB01G36660, OB05G18670, OB06G15090,
OB04G37720, OB01G42860, OB05G14720, OB03G22960, OB03G14120, OB05G30860, OB11G15360, OB12G19120, OB04G16570, OB12G11970, OB01G40270, OB10G18550, OB05G27870, OB06G34280, OB12G11290, OB01G25490, OB10G17200, OB11G20330, OB02G13260, OB01G25270, OB11G27940, OB03G16880, OB03G17370, OB10G22890, OB06G20830,
OB06G21090, OB02G23030, OB11G13390, OB08G18150, OB02G12950, OB09G24430, OB09G11030, EPlOBRG00000001627, OB08G16410, OB12G24590, OB05G25720, OB0046G10020, OB01G46500, OB07G15220, OB03G42360, OB06G15650, OB04G11770, OB02G11920, OB01G38310, OB02G23780, OB12G20480, OB06G13940, OB01G14200, OB04G10840, OB01G28440,
OB07G19190, OB07G13280, OB06G20720, OB07G29360, OB08G20240, OB01G30330, OB11G12260, OB04G26020, OB05G33170, OB05G22900, OB08G26620, OB06G16870, OB02G15870, OB01G15560, OB01G49390, OB01G41280, OB10G21770, OB09G24190, OB07G31230, OB12G19340, OB07G10070, OB03G26400, OB01G19110, OB03G46980, OB04G20640,
OB03G21220, OB09G15190, OB03G17090, OB03G41070, OB06G19190, OB03G40430, OB02G25780, OB07G30390, OB12G24140, OB03G42340, OB01G38410, OB12G20820, OB10G21150, OB07G11830, OB0093G10040, OB05G22760, OB03G36350, OB04G32610, OB01G52840, OB08G25630, OB11G25710, OB07G21150, OB02G28100, OB01G51610, OB03G15940,
OB05G24970, OB03G44270, OB04G24170, OB09G26120, OB02G16820, OB03G43300, OB04G22720, OB02G25180, OB06G25380, OB01G33630, OB01G16980, OB03G14580, OB02G14800, OB05G28900, OB08G27560, OB07G28020, OB01G33710, OB03G34520, OB04G21120, OB12G13400, OB11G20970, OB02G33880, OB02G27230, OB06G13720, OB01G15240,
OB11G22730, OB09G21750, OB02G22080, OB05G28970, OB03G46250, OB07G25570, OB03G36470, OB04G20200, OB06G15860, OB09G19810, OB04G31020, OB05G11280, OB02G42090, OB03G38570, OB02G14820, OB06G15740, OB05G25130, OB04G16940, OB04G16850, OB02G20090, OB04G11190, OB03G14130, OB0078G10030, OB02G11890, OB07G28290,
OB02G18850, OB02G37940, OB06G10410, OB11G10930, OB03G38830, OB01G10440, OB01G24010, OB07G12500, OB05G14030, OB11G13540, OB01G22760, OB01G26930, OB05G31010, OB04G28880, OB04G14250, OB02G42350, OB03G43720, OB11G23590, OB08G24040, OB02G40660, OB02G28850, OB01G52160, OB08G21190, OB07G14540, OB03G13600,
OB0047G10140, OB11G21430, OB01G11840, OB09G18690, OB09G12140, OB06G32690, OB04G24760, OB04G28330, OB10G17090, OB02G28970, OB0321G10010, OB05G26890, OB01G49760, OB03G40650, OB01G13810, OB08G11250, OB02G15650, OB05G24920, OB05G15990, OB04G15440, OB04G30550, OB06G21950, OB0044G10160, OB05G29120, OB02G19670,
OB01G23070, OB03G48180, OB06G21130, OB11G19280, OB02G43650, OB01G25850, OB02G40350, OB09G18860, OB05G27230, OB11G14490, OB11G20820, OB07G17070, OB0092G10050, OB06G14120, OB05G28220, OB01G49090, OB01G11110, OB07G32410, OB11G13450, OB01G36440, OB09G26060, OB07G23100, OB04G30960, OB02G20150, OB12G18920,
OB02G43410, OB11G17390, OB09G25430, OB11G24450, OB02G12780, OB11G16220, OB03G11380, OB03G18590, OB03G24920, OB06G11140, OB12G25360, OB01G22730, OB06G29460, OB01G14780, OB01G36300, OB10G18850, OB02G45200, OB07G19480, OB05G23050, OB05G25690, OB11G22900, OB02G12470, OB03G12140, OB06G31390, OB03G41340,
OB12G24300, OB06G33150, OB11G14730, OB09G13810, OB02G34910, OB02G32660, OB09G20980, OB02G37120, OB12G21460, OB04G20300, OB02G40840, OB06G13430, OB01G15110, OB07G19220, OB03G46690, OB05G30570, OB08G22800, OB07G32040, OB07G12490, OB04G14190, OB09G13970, EPlOBRG00000001038, OB0153G10020, OB12G25760, OB01G25220,
OB11G20170, OB01G50150, OB05G34020, OB11G27170, EPlOBRG00000000070, OB03G14430, OB02G31410, OB03G46540, OB08G20670, OB02G19830, OB04G36830, OB10G18490, OB08G19080, OB06G11630, OB04G16390, OB08G20660, OB11G24160, OB04G10710, OB10G14930, OB07G17110, OB0191G10020, OB05G26380, OB0171G10020, OB07G30380, OB12G15170,
OB03G33210, OB02G28680, OB0272G10010, OB02G11020, OB12G19890, OB07G23770, OB04G20410, OB07G31730, OB10G26070, OB06G27500, OB11G14580, OB09G10690, OB03G10580, OB11G15550, OB04G28280, OB12G20500, OB08G10130, OB04G17420, OB06G22390, OB06G17440, OB02G25920, OB09G14730, OB03G14830, OB06G12730, OB01G42340,
OB12G15330, OB07G12440, OB07G27720, OB03G20740, OB12G19380, OB11G15700, OB11G27310, OB04G21440, OB0067G10060, OB01G32780, OB01G36500, OB11G21660, OB05G34430, OB10G18500, OB01G15290, OB12G25130, OB04G33530, OB0103G10010, OB01G10460, OB03G35130, OB01G42890, OB06G30640, OB03G23650, OB03G26050, OB03G33900,
OB05G31290, OB01G20160, OB08G29560, OB10G15670, OB04G12460, OB07G32120, OB01G31690, OB03G29000, OB04G28990, OB07G15760, OB08G15410, OB10G26400, OB05G15880, OB01G18170, OB11G15020, OB06G16670, OB05G17850, OB03G17620, OB10G20430, OB10G12310, OB05G21530, OB10G20300, OB09G19000, OB10G15380, OB05G14220,
OB04G27750, OB01G32060, OB04G29710, OB09G10480, OB07G32860, OB01G23200, OB06G18340, OB09G21380, OB02G33940, OB06G24680, OB02G33200, OB09G27100, OB04G37750, OB09G15010, OB01G21860, OB02G11820, OB02G27350, OB03G28700, OB06G18180, OB03G31890, OB06G25680, OB09G21700, OB12G13820, OB10G24390, OB02G19070,
OB05G30250, EPlOBRG00000001247, OB03G24500, OB01G21500, OB02G23440, OB01G19430, OB03G24450, OB06G11350, OB05G33210, OB06G32140, OB06G12610, OB10G16780, OB01G19120, OB01G23590, OB06G30390, OB07G30620, OB11G22410, OB02G15010, OB05G11800, OB05G32360, OB10G27060, OB04G36250, OB08G12600, OB07G13110, OB02G36980,
OB08G23570, OB01G15040, OB05G25410, OB04G35630, OB09G18530, OB10G25100, OB02G35210, OB07G30650, OB09G21870, OB08G30460, OB03G39470, OB01G22100, OB03G31460, OB03G30370, OB01G31630, OB08G20340, OB10G10600, OB10G15530, OB03G48070, OB03G28360, OB12G26590, OB10G19990, OB05G13440, OB09G21860, OB03G43500,
OB01G53660, OB12G20700, OB10G21700, OB02G41280, OB01G43710, OB05G11120, OB02G30760, OB08G30210, OB05G15850, OB01G20840, OB03G17730, OB07G18330, OB03G42490, OB04G30440, OB11G16730, OB02G13150, OB03G27680, OB02G19910, OB02G14290, OB01G48580, OB03G44740, OB06G34500, OB03G35560, OB11G14790, OB10G10960,
OB03G23160, OB08G14390, OB03G39490, OB02G17330, OB06G31300, OB05G14600, OB01G29570, OB07G18980, OB09G14600, OB10G12330, OB10G24930, OB10G15160, OB03G35290, OB12G21320, OB04G18620, OB03G37900, OB05G32720, OB08G22360, OB01G26920, OB07G28370, OB09G24170, OB03G30800, OB01G46210, OB11G26140, OB06G29320,
OB06G20620, OB11G22430, OB0058G10030, OB08G13910, OB02G29360, OB05G10980, OB01G29770, OB08G27760, OB03G43120, OB06G21330, OB11G26670, OB08G19510, OB04G25100, OB11G13240, OB02G21600, OB06G35230, OB06G21780, OB03G37750, OB11G19730, OB02G20450, OB06G12340, OB10G15490, OB04G27290, OB06G13370, OB01G12470,
OB03G14590, OB03G31310, OB11G13960, OB01G41590, OB02G45270, OB02G43720, OB01G29320, OB11G22060, OB06G34360, OB07G13610, OB02G42450, OB01G25720, OB11G14850, OB04G14870, OB02G37070, OB10G19890, OB07G15710, OB09G14870, OB10G17120, OB10G21690, OB05G22300, OB03G48890, OB07G21490, OB03G47460, OB11G19440,
OB08G20820, OB06G16960, OB01G27530, OB02G12910, OB05G23450, OB01G39280, OB11G12310, OB08G19270, OB12G26140, OB02G22850, OB10G17110, OB08G23390, OB07G17220, OB05G11250, OB08G11750, OB12G25690, OB12G11170, OB05G24630, OB10G20180, OB03G29680, OB03G46740, OB03G38710, OB05G30520, OB06G23080, OB08G22890,
OB12G13500, OB01G12860, OB07G23040, OB12G26460, OB02G28250, OB03G26030, OB07G27160, OB04G27430, OB09G14080, OB02G29380, OB05G30940, OB05G26190, OB08G13110, OB04G17830, OB04G29430, OB06G28050, OB09G14800, OB05G27530, OB10G20240, OB02G18040, OB08G14220, OB04G12110, OB11G10380, OB03G23310, OB11G16060,
OB05G21380, OB05G20830, OB10G11600, OB10G20260, OB02G24870, OB07G28190, OB11G28090, OB06G10030, OB02G13490, OB09G24140, OB08G27340, OB02G27700, Ob11g0082C11_17, OB09G10670, OB07G16940, OB02G19570, OB05G29570, OB04G20490, OB01G51370, OB02G38290, OB01G39910, OB09G13840, OB12G14540, OB11G18160, OB06G20660,
OB05G16820, OB03G48350, OB04G23060, OB11G18210

Regulon: OB04G26560 targets
